One subsystem of 16bestgem Saccharina japonica, a genome-scale metabolic model of Saccharina japonica: 5 reactions.

- dioxygen + 2 dimethylarsinous acid => 2 cacodylate + 2 H+ in the cytosol. S-adenosyl-L-methionine:methylarsonite As-methyltransferase, no gene assigned.
- arsenous acid + 3 glutathione => arsenic triglutathione + 3 H2O in the cytosol. RXN-21019, no gene assigned.
- methylarsonous acid + 2 glutathione => monomethylarsino-diglutathione + 2 H2O in the cytosol. RXN-22323, no gene assigned.
- dimethylarsinous acid + glutathione => dimethylarsino-glutathione + H2O in the cytosol. RXN-22324, no gene assigned.
- 2 methylarsonous acid + dioxygen => 2 methylarsonate + 2 H+ in the cytosol. RXN-22337, no gene assigned.

Subsystem: arsenic detoxification (mammals)